FoF1-type ATP synthase in Limnobaculum parvum HYN0051

Genome GCF_003096015.2 (Gammaproteobacteria); 7 of 12 orthologous groups present.

- AtpA, FoF1-type ATP synthase, alpha subunit (COG0056; EC 7.1.2.2): HYN51_RS15925 (WP_108900911.1, 513 aa)
- AtpD, FoF1-type ATP synthase, beta subunit (COG0055; EC 7.1.2.2): HYN51_RS15915 (WP_108900909.1, 459 aa)
- AtpG, FoF1-type ATP synthase, gamma subunit (COG0224; EC 7.1.2.2): HYN51_RS15920 (WP_108900910.1, 287 aa)
- AtpH, FoF1-type ATP synthase, delta subunit (COG0712; EC 7.1.2.2): HYN51_RS15930 (WP_108900912.1, 177 aa)
- AtpC, FoF1-type ATP synthase, epsilon subunit (COG0355; EC 7.1.2.2): HYN51_RS15910 (WP_108900908.1, 140 aa)
- AtpB, FoF1-type ATP synthase, membrane subunit a (COG0356; EC 7.1.2.2): HYN51_RS15945 (WP_108900915.1, 272 aa)
- AtpI, FoF1-type ATP synthase accessory protein AtpI (COG3312; EC 7.1.2.2): HYN51_RS15950 (WP_108900916.1, 127 aa)
Not found in this genome: AtpF (COG0711), AtpE (COG0636), AtpZ (COG5336), Atp1 (COG5756), AtpR (COG5757)
